MapMan bin: Cell cycle organisation > mitosis and meiosis > meiotic recombination > DNA strand exchange
Species: Actinidia chinensis
Database: MapMan bin assignment (PLAZA 5.0)
Identifier: 13.3.5.4
Parent bin: Cell cycle organisation > mitosis and meiosis > meiotic recombination
Child terms with annotated genes: Cell cycle organisation > mitosis and meiosis > meiotic recombination > DNA strand exchange > RAD51c-XRCC3 accessory DSB repair heterodimer (2); Cell cycle organisation > mitosis and meiosis > meiotic recombination > DNA strand exchange > RPA presynaptic filament assembly factor complex (10); Cell cycle organisation > mitosis and meiosis > meiotic recombination > DNA strand exchange > HOP2-MND1 presynaptic filament stabilization complex (3)

Cell cycle organisation > mitosis and meiosis > meiotic recombination > DNA strand exchange > RAD51c-XRCC3 accessory DSB repair heterodimer (2):
Actinidia12247, Actinidia38636

Cell cycle organisation > mitosis and meiosis > meiotic recombination > DNA strand exchange > RPA presynaptic filament assembly factor complex (10):
Actinidia32773 Actinidia01266 Actinidia16130 Actinidia14753 Actinidia17316 Actinidia18150 Actinidia31268 Actinidia04822 Actinidia38632 Actinidia39675

Cell cycle organisation > mitosis and meiosis > meiotic recombination > DNA strand exchange > HOP2-MND1 presynaptic filament stabilization complex (3):
Actinidia16638, Actinidia39754, Actinidia14871
